Organism: Durio zibethinus
Source: MapMan bin assignment (PLAZA 5.0)

Genes assigned to this bin (9):
Duzib052G0146 Duzib132G0820 Duzib147G1256 Duzib170G1130 Duzib187G0934 Duzib213G0930 Duzib248G0686 Duzib264G0968 Duzib268G1045

MapMan bin: Phytohormone action > auxin > conjugation and degradation > indole-3-acetic acid-amido synthetase
Identifier: 11.2.3.1
Parent bin: Phytohormone action > auxin > conjugation and degradation
